AGORA2 Lysinibacillus sphaericus OT4b25, a genome-scale metabolic model of Lysinibacillus sphaericus OT4b25: subsystems with one or two reactions
Reactions are grouped by the subsystem they have in other AGORA2 strains.

Benzoate degradation
1. 4-oxalocrotonate tautomerase, EC 5.3.2.6
   2-Hydroxymuconate <=> 4-Oxalocrotonate  (cytoplasm)
   Genes: Lysinibacillus_sphaericus_OT4b25__.RAST.CDS.169

Carbon fixation pathways in prokaryotes
1. 3-Hydroxypropionyl-CoA hydro-lyase
   3-hydroxypropanoyl-CoA(4-) <=> Water + acryloyl-CoA(4-)  (cytoplasm)
   Genes: Lysinibacillus_sphaericus_OT4b25__.RAST.CDS.1811 or Lysinibacillus_sphaericus_OT4b25__.RAST.CDS.4434 or Lysinibacillus_sphaericus_OT4b25__.RAST.CDS.3024 or Lysinibacillus_sphaericus_OT4b25__.RAST.CDS.210 or Lysinibacillus_sphaericus_OT4b25__.RAST.CDS.2908

Aminobenzoate degradation
1. 4-Nitrophenyl phosphate phosphohydrolase, EC 3.1.3.1, 3.1.3.2, 3.1.3.41
   4-nitrophenyl phosphate(2-) + Water => proton + hydrogenphosphate + 4-Hydroxynitrobenzene, p-Nitrophenol  (cytoplasm)
   Genes: Lysinibacillus_sphaericus_OT4b25__.RAST.CDS.1436 or Lysinibacillus_sphaericus_OT4b25__.RAST.CDS.330
2. Acylamide aminohydrolase, EC 3.5.1.4
   Benzamide + Water => benzoate + Ammonium  (cytoplasm)
   Genes: Lysinibacillus_sphaericus_OT4b25__.RAST.CDS.204

Pentose and glucuronate interconversions
1. L-arabinitol:NADP oxidoreductase, EC 1.1.1.21
   L-arabinitol + Nicotinamide adenine dinucleotide phosphate <=> L-arabinose + proton + Nicotinamide adenine dinucleotide phosphate - reduced  (cytoplasm)
   Genes: Lysinibacillus_sphaericus_OT4b25__.RAST.CDS.1323 or Lysinibacillus_sphaericus_OT4b25__.RAST.CDS.501 or Lysinibacillus_sphaericus_OT4b25__.RAST.CDS.886

Phosphonate and phosphinate metabolism
1. 2 aminoethylphosphonate pyruvate transaminase, EC 2.6.1.37
   (2-Aminoethyl)phosphonate + Pyruvate => L-alanine + Phosphonoacetaldehyde  (cytoplasm)
   Genes: Lysinibacillus_sphaericus_OT4b25__.RAST.CDS.4494

Others
1. NG,NG-Dimethyl-L-arginine dimethylamidohydrolase, EC 3.5.3.18
   NG,NG-Dimethyl-L-arginine + Water <=> L-citrulline + Dimethylamine  (cytoplasm)
   Genes: Lysinibacillus_sphaericus_OT4b25__.RAST.CDS.4358 or Lysinibacillus_sphaericus_OT4b25__.RAST.CDS.4357
2. Peptide-methionine thioredoxin-disulfide S-oxidoreductase
   Water + Peptide-L-methionine + Oxidized thioredoxin <=> Peptide-L-methionine (R)-S-oxide + Reduced thioredoxin  (cytoplasm)
   Genes: Lysinibacillus_sphaericus_OT4b25__.RAST.CDS.3138

tRNA Charging
1. glutamyl-tRNA reductase, EC 1.2.1.70
   L-Glutamyl-tRNA(Glu) + proton + Nicotinamide adenine dinucleotide phosphate - reduced => L-Glutamate 1-semialdehyde + Nicotinamide adenine dinucleotide phosphate + tRNA (Glu)  (cytoplasm)
   Genes: Lysinibacillus_sphaericus_OT4b25__.RAST.CDS.1906
2. Glutamyl-tRNA synthetase, EC 6.1.1.17
   ATP + L-glutamate + tRNA (Glu) => AMP + L-Glutamyl-tRNA(Glu) + Diphosphate  (cytoplasm)
   Genes: Lysinibacillus_sphaericus_OT4b25__.RAST.CDS.724

Lipopolysaccharide biosynthesis
1. D-glycero-D-manno-heptose 1,7-bisphosphate phosphatase, EC 3.1.3.82, 3.1.3.83
   D-Glycero-D-manno-heptose 1,7-bisphosphate + Water => D-Glycero-D-manno-heptose 1-phosphate + hydrogenphosphate  (cytoplasm)
   Genes: Lysinibacillus_sphaericus_OT4b25__.RAST.CDS.1525
2. dTDP-4-dehydrorhamnose reductase, reversible, EC 1.1.1.133
   dTDP-4-dehydro-6-deoxy-L-mannose(2-) + proton + Nicotinamide adenine dinucleotide phosphate - reduced <=> dTDP-L-rhamnose + Nicotinamide adenine dinucleotide phosphate  (cytoplasm)
   Genes: Lysinibacillus_sphaericus_OT4b25__.RAST.CDS.2411

Ascorbate and aldarate metabolism
1. L-gulono-1,4-lactone oxidase (EC 1.1.3.8)
   L-ascorbate + proton <=> L-xylo-Hexulonolactone  (cytoplasm)
   Genes: Lysinibacillus_sphaericus_OT4b25__.RAST.CDS.2475
2. L-gulono-1,4-lactone oxidase (EC 1.1.3.8)
   L-gulono-1,4-lactone + O2 => Hydrogen peroxide + L-xylo-Hexulonolactone  (cytoplasm)
   Genes: Lysinibacillus_sphaericus_OT4b25__.RAST.CDS.2475

Miscellaneous
1. Carboxylic Acid Dissociation, EC 4.2.1.1
   Carbon dioxide + Water <=> proton + Bicarbonate  (cytoplasm)
   Genes: Lysinibacillus_sphaericus_OT4b25__.RAST.CDS.1253

Biosynthesis of siderophore group nonribosomal peptides
1. isochorismatase, EC 3.3.2.1
   Water + Isochorismate => 2,3-Dihydro-2,3-dihydroxybenzoate + Pyruvate  (cytoplasm)
   Genes: Lysinibacillus_sphaericus_OT4b25__.RAST.CDS.3492 or Lysinibacillus_sphaericus_OT4b25__.RAST.CDS.3389 or Lysinibacillus_sphaericus_OT4b25__.RAST.CDS.2199
2. Isochorismate pyruvate-lyase (salicylate-forming), EC 4.1.99.-
   Isochorismate => Pyruvate + Salicylic acid, o-Hydroxybenzoic acid  (cytoplasm)
   Genes: Lysinibacillus_sphaericus_OT4b25__.RAST.CDS.3809

Nitrogen metabolism
1. nitric oxide dioxygenase, EC 1.14.12.17
   Nicotinamide adenine dinucleotide - reduced + 2 Nitric oxide + 2 O2 => proton + Nicotinamide adenine dinucleotide + 2 Nitrate  (cytoplasm)
   Genes: Lysinibacillus_sphaericus_OT4b25__.RAST.CDS.951
2. nitric oxide dioxygenase, EC 1.14.12.17
   Nicotinamide adenine dinucleotide phosphate - reduced + 2 Nitric oxide + 2 O2 => proton + Nicotinamide adenine dinucleotide phosphate + 2 Nitrate  (cytoplasm)
   Genes: Lysinibacillus_sphaericus_OT4b25__.RAST.CDS.951

Naphthalene degradation
1. Spore photoproduct lyase (EC 4.1.99.-)
   2-Methylnaphthalene + Fumarate => Naphthyl-2-methyl-succinic acid  (cytoplasm)
   Genes: Lysinibacillus_sphaericus_OT4b25__.RAST.CDS.3809

Aminophosphonate metabolism
1. phosphonoacetaldehyde hydrolase, EC 3.11.1.1
   Water + Phosphonoacetaldehyde => Acetaldehyde + hydrogenphosphate  (cytoplasm)
   Genes: Lysinibacillus_sphaericus_OT4b25__.RAST.CDS.4493

Oxidative phosphorylation
1. Inorganic Diphosphatase, EC 3.6.1.1
   Water + Diphosphate => proton + 2 hydrogenphosphate  (cytoplasm)
   Genes: Lysinibacillus_sphaericus_OT4b25__.RAST.CDS.1397 or Lysinibacillus_sphaericus_OT4b25__.RAST.CDS.1021

Lipoate metabolism
1. RE1944, EC 2.3.1.65
   ATP + Lipoate <=> lipoyl-AMP(1-) + Diphosphate  (cytoplasm)
   Genes: Lysinibacillus_sphaericus_OT4b25__.RAST.CDS.1384